# FoxO signaling pathway - Scylla paramamosain (green mud crab)
KEGG pathway sprm04068
Organism: Scylla paramamosain (green mud crab) (Eukaryotes > Animals > other Arthropods > Crustaceans)
The steps and any description are KEGG's general ones. This genome's genes are matched to them by orthology.
Only part of this genome's gene assignments is listed here.
Class: Environmental Information Processing > Signal transduction

## Interactions and regulation (reference wiring, genes placed by orthology)
  Key: -> activation, -| inhibition, => induced expression, =| repressed expression, --- binding, -+- dissociation, ..> indirect effect, -/- lost interaction, ... state change.
  ADP -> Lkb1
  Lkb1 -> AMPKalpha/135092929 [PRKAB] (phosphorylation)
  AMP -> Lkb1
  135111855 [INS] -> 135108173 [INSR]
  homer -> Pi3K21B (indirect effect)
  Pi3K21B -> Phosphatidylinositol-3,4,5-trisphosphate
  Phosphatidylinositol-3,4,5-trisphosphate -> Pdk1
  Pdk1 -> IKKbeta; Akt; 135103593 [SGK1] (phosphorylation)
  Akt -> IKKbeta (phosphorylation)
  IKKbeta -| 135113069 [PTEN]
  135113069 [PTEN] -| Phosphatidylinositol-3,4,5-trisphosphate (dephosphorylation)
  Egfr -> drk
  drk -> Sos
  Sos -> Ras85D
  Ras85D -> 135113161 [BRAF]
  135113161 [BRAF] -> Dsor1 (phosphorylation)
  Dsor1 -> rl (phosphorylation)

## Genes
  135113069: phosphatidylinositol-3,4,5-trisphosphate 3-phosphatase and dual-specificity protein phosphatase PTEN [K01110; EC 3.1.3.16, 3.1.3.48, 3.1.3.67]
  135115352: cyclin-dependent kinase 2 [K02206; EC 2.7.11.22]
  Pi3K21B (135108159): phosphoinositide-3-kinase regulatory subunit alpha/beta/delta [K02649]
  Sos (135113605): son of sevenless [K03099]
  135102725: catalase [K03781; EC 1.11.1.6]
  135089655: F-box and leucine-rich repeat protein 1 (S-phase kinase-associated protein 2) [K03875]
  Egfr (135110434): epidermal growth factor receptor [K04361; EC 2.7.10.1]
  drk (135111071): growth factor receptor-bound protein 2 [K04364]
  135113161: B-Raf proto-oncogene serine/threonine-protein kinase [K04365; EC 2.7.11.1]
  Dsor1 (135105727): mitogen-activated protein kinase kinase 1 [K04368; EC 2.7.12.2]
  rl (135108514): mitogen-activated protein kinase 1/3 [K04371; EC 2.7.11.24]
  bsk (135103725): mitogen-activated protein kinase 8/9/10 (c-Jun N-terminal kinase) [K04440; EC 2.7.11.24]
  135105563: p38 MAP kinase [K04441; EC 2.7.11.24]
  Akt (135106742): RAC serine/threonine-protein kinase [K04456; EC 2.7.11.1]
  135105864: nemo like kinase [K04468; EC 2.7.11.24]
  nej (135105648): E1A/CREB-binding protein [K04498; EC 2.3.1.48]
  Med (135094898): mothers against decapentaplegic homolog 4 [K04501]
  135111855: insulin [K04526]
  135108173: insulin receptor [K04527; EC 2.7.10.1]
  135116244: TGF-beta receptor type-1 [K04674; EC 2.7.11.30]
  tefu (135096418): serine-protein kinase ATM [K04728; EC 2.7.11.1]
  CycB (135113322): G2/mitotic-specific cyclin-B1 [K05868]
  Pdk1 (135096091): 3-phosphoinositide dependent protein kinase-1 [K06276; EC 2.7.11.1]
  135095548: cyclin-dependent kinase inhibitor 1B [K06624]
  polo (135102336): polo-like kinase 1 [K06631; EC 2.7.11.21]
  AMPKalpha (135101380): 5'-AMP-activated protein kinase, catalytic alpha subunit [K07198; EC 2.7.11.31]
  135092929: 5'-AMP-activated protein kinase subunit beta-2-like [K07199]
  IKKbeta (135094968): inhibitor of nuclear factor kappa-B kinase subunit beta [K07209; EC 2.7.11.10]
  Lkb1 (135104880): serine/threonine-protein kinase 11 [K07298; EC 2.7.11.1]
  Ras85D (135110232): GTPase KRas [K07827]
  Atg12 (135104934): ubiquitin-like protein ATG12 [K08336]
  135115142: polo-like kinase 2 [K08861; EC 2.7.11.21]
  135101861: fork head domain transcription factor slp1-like [K09385]
  135091980: F-box protein 25/32 [K10305]
  Art1 (135092083): type I protein arginine methyltransferase [K11434; EC 2.1.1.319]
  Usp7 (135096478): ubiquitin carboxyl-terminal hydrolase 7 [K11838; EC 3.4.19.12]
  135103593: serum/glucocorticoid-regulated kinase 1 [K13302; EC 2.7.11.1]
  homer (135111822): homer [K15010]
  135095430: krueppel-like factor 2 [K17845]
  135102286: G2/mitotic-specific cyclin-B3 [K21771]
